One subsystem of EMBL GEMs Actinomadura rifamycini DSM 43936, a genome-scale metabolic model of Actinomadura rifamycini DSM 43936: 36 reactions and 26 genes.
The model file names no subsystems; reactions are grouped by the subsystem or pathway that their identifiers have in BiGG, VMH, KEGG or MetaCyc, so a group may be only a fragment of its pathway.

1. 4 aminobutyrate reversible transport in via proton symport
   4-Aminobutanoate [extracellular space] + H+ [extracellular space] <-> 4-Aminobutanoate [cytosol] + H+ [cytosol]
   Genes: WP_026405376.1

2. Acetaldehyde reversible transport
   Acetaldehyde [extracellular space] <-> Acetaldehyde [cytosol]
   Genes: none (spontaneous)

3. N-acetyl-D-mannosamine transport via PTS
   Phosphoenolpyruvate [cytosol] + N-Acetyl-D-mannosamine [extracellular space] -> N-Acetyl-D-mannosamine 6-phosphate [cytosol] + Pyruvate [cytosol]

4. L alanine reversible transport via proton symport
   L-Alanine [extracellular space] + H+ [extracellular space] <-> L-Alanine [cytosol] + H+ [cytosol]
   Genes: WP_034519237.1 or WP_084550531.1

5. Alanine-Sodium symporter
   L-Alanine [extracellular space] + Sodium [extracellular space] -> L-Alanine [cytosol] + Sodium [cytosol]
   Genes: WP_034519237.1

6. L arganine reversible transport via proton symport
   L-Arginine [extracellular space] + H+ [extracellular space] -> L-Arginine [cytosol] + H+ [cytosol]
   Genes: WP_026400534.1

7. ARGtiDF
   L-Arginine [extracellular space] <-> L-Arginine [cytosol]
   Genes: WP_026406039.1

8. Benzoate transport (diffusion)
   Benzoate [extracellular space] <-> Benzoate [cytosol]
   Genes: none (spontaneous)

9. CAATPS
   ATP [cytosol] + 2 Calcium [cytosol] + H2O [cytosol] -> ADP [cytosol] + Phosphate [cytosol] + 2 Calcium [extracellular space] + H+ [extracellular space]
   Genes: WP_051300748.1

10. Choline transport via proton symport
   Choline [extracellular space] + H+ [extracellular space] <-> Choline [cytosol] + H+ [cytosol]
   Genes: WP_084549980.1

11. CO2 transporter via diffusion
   CO2 [extracellular space] <-> CO2 [cytosol]
   Genes: none (spontaneous)

12. Deoxyribose transport via ABC system
   ATP [cytosol] + H2O [cytosol] + Deoxyribose [extracellular space] -> ADP [cytosol] + H+ [cytosol] + Phosphate [cytosol] + Deoxyribose [cytosol]

13. Ethanolamine transport via diffusion  extracellular
   Ethanolamine [extracellular space] <-> Ethanolamine [cytosol]

14. D-glucose transport in via proton symport
   D-Glucose [extracellular space] + H+ [extracellular space] -> D-Glucose [cytosol] + H+ [cytosol]
   Genes: WP_026401582.1

15. Glyceraldehyde facilitated diffusion
   D-Glyceraldehyde [extracellular space] <-> D-Glyceraldehyde [cytosol]
   Genes: WP_026406158.1

16. Glycerol transport via channel
   Glycerol [cytosol] <-> Glycerol [extracellular space]
   Genes: WP_026406158.1

17. Glycine reversible transport via proton symport
   Glycine [extracellular space] + H+ [extracellular space] <-> Glycine [cytosol] + H+ [cytosol]
   Genes: WP_034519237.1 or WP_084550531.1

18. Guanine reversible transport via proton symport
   Guanine [extracellular space] + H+ [extracellular space] -> Guanine [cytosol] + H+ [cytosol]
   Genes: WP_051301507.1

19. H2O transport via diffusion
   H2O [extracellular space] <-> H2O [cytosol]
   Genes: WP_051300768.1 (can also be spontaneous)

20. H2St
   Hydrogen sulfide [extracellular space] <-> Hydrogen sulfide [cytosol]
   Genes: none (spontaneous)

21. Hypoxanthine reversible transport via proton symport
   H+ [extracellular space] + Hypoxanthine [extracellular space] -> H+ [cytosol] + Hypoxanthine [cytosol]
   Genes: WP_051301507.1

22. L-idonate transport via proton symport, reversible, EC 3.6.3
   H+ [extracellular space] + L-Idonate [extracellular space] <-> H+ [cytosol] + L-Idonate [cytosol]
   Genes: WP_034520320.1

23. Potassium reversible transport  via proton symport
   H+ [extracellular space] + Potassium [extracellular space] -> H+ [cytosol] + Potassium [cytosol]
   Genes: WP_034518999.1

24. Lactose transport via proton symport
   H+ [extracellular space] + Lactose [extracellular space] <-> H+ [cytosol] + Lactose [cytosol]

25. LYStiDF
   L-Lysine [extracellular space] <-> L-Lysine [cytosol]
   Genes: WP_026406039.1

26. Sodium proton antiporter  HNA is 11
   Sodium [cytosol] + H+ [extracellular space] -> H+ [cytosol] + Sodium [extracellular space]
   Genes: WP_026402300.1 or WP_026402325.1 or WP_034517714.1 or WP_084550167.1

27. Ammonia reversible transport
   Ammonium [extracellular space] <-> Ammonium [cytosol]
   Genes: WP_034517828.1 or WP_051301440.1 (can also be spontaneous)

28. NO transport (diffusion)
   Nitric oxide [extracellular space] <-> Nitric oxide [cytosol]

29. O2 transport  diffusion
   O2 [extracellular space] <-> O2 [cytosol]
   Genes: none (spontaneous)

30. Phosphate reversible transport via symport
   H+ [extracellular space] + Phosphate [extracellular space] <-> H+ [cytosol] + Phosphate [cytosol]
   Genes: WP_026404433.1

31. Pantothenate reversible transport via proton symport
   H+ [extracellular space] + (R)-Pantothenate [extracellular space] <-> H+ [cytosol] + (R)-Pantothenate [cytosol]
   Genes: WP_026403141.1

32. L proline reversible transport via proton symport
   H+ [extracellular space] + L-Proline [extracellular space] <-> H+ [cytosol] + L-Proline [cytosol]
   Genes: WP_051300219.1 or WP_084550531.1 or WP_084551334.1

33. Succinate transport via proton symport
   H+ [extracellular space] + Succinate [extracellular space] <-> H+ [cytosol] + Succinate [cytosol]
   Genes: WP_064743639.1 or WP_084549851.1

34. Urea transport via facilitate diffusion
   Urea [extracellular space] <-> Urea [cytosol]
   Genes: WP_026406158.1 or WP_084550209.1

35. Ornithine transport via diffusion
   Ornithine [extracellular space] <-> Ornithine [cytosol]
   Genes: WP_026406039.1

36. Putrescine/ornithine antiporter
   Ornithine [cytosol] + Putrescine [extracellular space] <-> Putrescine [cytosol] + Ornithine [extracellular space]

Genes: WP_026405376.1, WP_034519237.1, WP_084550531.1, WP_026400534.1, WP_026406039.1, WP_051300748.1, WP_084549980.1, WP_026401582.1, WP_026406158.1, WP_051301507.1, WP_051300768.1, WP_034520320.1, WP_034518999.1, WP_026402300.1, WP_026402325.1, WP_034517714.1, WP_084550167.1, WP_034517828.1, WP_051301440.1, WP_026404433.1, WP_026403141.1, WP_051300219.1, WP_084551334.1, WP_064743639.1, WP_084549851.1, WP_084550209.1

Subsystem: Transport, extracellular